Nucleotide salvage pathway in Olegusella massiliensis DSM 101849
Subsystem of AGORA2 Olegusella massiliensis DSM 101849, a genome-scale metabolic model of Olegusella massiliensis DSM 101849, version 2.01. It holds 4 reactions and 4 genes.
Reactions are grouped by the subsystem they have in other AGORA2 strains.

- Adenine + 5-Phospho-alpha-D-ribose 1-diphosphate -> AMP + Diphosphate in the cytoplasm. Adenine Phosphoribosyltransferase (EC 2.4.2.7, 2.4.2.8), encoded by BN4314_RS07760.
- Guanine + 5-Phospho-alpha-D-ribose 1-diphosphate -> GMP + Diphosphate in the cytoplasm. Guanine Phosphoribosyltransferase (EC 2.4.2.22, 2.4.2.7, 2.4.2.8), encoded by BN4314_RS03715.
- Hypoxanthine + 5-Phospho-alpha-D-ribose 1-diphosphate -> IMP + Diphosphate in the cytoplasm. Hypoxanthine Phosphoribosyltransferase (Hypoxanthine) (EC 2.4.2.8), encoded by BN4314_RS03715.
- 5-Phospho-alpha-D-ribose 1-diphosphate + uracil -> Diphosphate + UMP in the cytoplasm. uracil phosphoribosyltransferase (EC 2.4.2.9), encoded by BN4314_RS04730 and BN4314_RS00025.